Glutathione metabolism in Cladophialophora immunda

Class: Sulfur metabolism. Proteins placed by automatic annotation (unreviewed entries).

Member: gamma-glutamyltransferase (EC 2.3.2.2); glutathione gamma-glutamate hydrolase (EC 3.4.19.13). Genes: PV07_06386 (A0A0D2AZC3)
  an N-terminal (5-L-glutamyl)-[peptide] + an alpha-amino acid = 5-L-glutamyl amino acid + an N-terminal L-alpha-aminoacyl-[peptide] [RHEA:23904]
  glutathione + H2O = L-cysteinylglycine + L-glutamate [RHEA:28807]
  an S-substituted glutathione + H2O = an S-substituted L-cysteinylglycine + L-glutamate [RHEA:59468]
